Organism: Homo sapiens
Modification: phosphorylation
Evidence: text mining, prediction, high-throughput screens or automatic expansion of pathway diagrams; not curated as such by hand; the effect may be indirect

Proteins and sites reported downstream:
ATF2: Thr71 [REACH; PMID 25151490]
FOXO3: Ser315 [REACH; PMID 19269851]
ILF3: Ser647 [Sparser; PMID 23965975]
PDPK1: Thr513 [Sparser; PMID 19122654]
PRKCQ: Ser695 [REACH; PMID 16009340]
RELA: Ser536 [REACH; PMID 17070014, 22205033]
STAT3: Tyr705 [Sparser; PMID 31212712, 33178223]

Upstream protein: CD28
Protein name: T-cell-specific surface glycoprotein CD28